Proteasomal Pup-dependent pathway in Rhodococcus rhodnii LMG 5362

Class: Protein degradation. Proteins placed by automatic annotation (unreviewed entries).

Other members. Genes: pafA (Rrhod_0200, R7WSX7), prcB (Rrhod_0203, R7WSX8), pup (Rrhod_0204, R7WSX9), prcA (Rrhod_0202, R7WW61)
